Disease: Seckel syndrome 9
Species: Mus musculus
Database: Rat Genome Database disease ontology annotations
Description: A Seckel syndrome that has material basis in homozygous mutation in the TRAIP gene on chromosome 3p21.
Identifier: DOID:0070005
Synonyms: SCKL9
Parent terms: is a Seckel syndrome
Evidence codes: ISO sequence orthology

Genes annotated directly (1):
- Traip (TRAF-interacting protein): ISO from OMIM; ISO from ClinVar PMID:17576681
